Arginine and proline metabolism - Clostridium perfringens ATCC 13124
KEGG pathway cpf00330
Organism: Clostridium perfringens ATCC 13124 (Prokaryotes > Bacteria > Clostridia > Clostridium)
Projected from a reference pathway through KEGG orthologs, so not all of it need apply to this organism.
Class: Metabolism > Amino acid metabolism

Polyamine biosynthesis, arginine => agmatine => putrescine => spermidine (module M00133, complete in this genome):
Step 1: L-Arginine => Agmatine. L-Arginine <=> Agmatine + CO2 (R00566, EC 4.1.1.19). Catalysed by arginine decarboxylase: CPF_0528.
Step 2: Agmatine => Putrescine. Agmatine + H2O <=> Putrescine + Urea (R01157, EC 3.5.3.11). Catalysed by agmatinase: speB (CPF_0530).
Step 3: New starting compound: S-Adenosyl-L-methionine => S-Adenosylmethioninamine. S-Adenosyl-L-methionine + H+ <=> S-Adenosylmethioninamine + CO2 (R00178, EC 4.1.1.50). Catalysed by S-adenosylmethionine decarboxylase: speD (CPF_0527).
Step 4: S-Adenosylmethioninamine + Putrescine => Spermidine. S-Adenosylmethioninamine + Putrescine <=> 5'-Methylthioadenosine + Spermidine (R01920, EC 2.5.1.16). Catalysed by spermidine synthase: speE (CPF_0529).

Proline biosynthesis, glutamate => proline (module M00015, complete in this genome):
Step 1: L-Glutamate => L-Glutamyl 5-phosphate. ATP + L-Glutamate <=> ADP + L-Glutamyl 5-phosphate (R00239, EC 2.7.2.11). Catalysed by glutamate 5-kinase: proB (CPF_2904).
Step 2: L-Glutamyl 5-phosphate => L-Glutamate 5-semialdehyde. L-Glutamate 5-semialdehyde + Orthophosphate + NADP+ <=> L-Glutamyl 5-phosphate + NADPH + H+ (R03313, EC 1.2.1.41). Catalysed by glutamate-5-semialdehyde dehydrogenase: proA (CPF_2903).
Step 3: L-Glutamate 5-semialdehyde <=> (S)-1-Pyrroline-5-carboxylate. L-Glutamate 5-semialdehyde <=> (S)-1-Pyrroline-5-carboxylate + H2O (R03314). Non-enzymatic.
Step 4: (S)-1-Pyrroline-5-carboxylate <=> L-Proline. L-Proline + NADP+ <=> (S)-1-Pyrroline-5-carboxylate + NADPH + H+ (R01251, EC 1.5.1.2). Catalysed by pyrroline-5-carboxylate reductase: proC (CPF_2969).

Further reactions:
* N4-Acetylaminobutanal => 4-Acetamidobutanoate. N4-Acetylaminobutanal + NAD+ + H2O <=> 4-Acetamidobutanoate + NADH + H+ (R05050, EC 1.2.1.3). Catalysed by aldehyde dehydrogenase (NAD+): CPF_2610.
* (S)-1-Pyrroline-5-carboxylate <=> L-Proline. L-Proline + NAD+ <=> (S)-1-Pyrroline-5-carboxylate + NADH + H+ (R01248, EC 1.5.1.2). Catalysed by pyrroline-5-carboxylate reductase: proC.
* 4-Aminobutyraldehyde => 4-Aminobutanoate. 4-Aminobutyraldehyde + NADP+ + H2O <=> 4-Aminobutanoate + NADPH + H+ (R01986, EC 1.2.1.3). Catalysed by aldehyde dehydrogenase (NAD+): CPF_2610.
* 4-Aminobutyraldehyde => 4-Aminobutanoate. 4-Aminobutyraldehyde + NAD+ + H2O <=> 4-Aminobutanoate + NADH + H+ (R02549, EC 1.2.1.3). Catalysed by aldehyde dehydrogenase (NAD+): CPF_2610.
* Creatinine <=> Creatine. Creatinine + H2O <=> Creatine (R01884, EC 3.5.2.10). Catalysed by creatinine amidohydrolase: CPF_0751.
* Creatinine => N-Methylhydantoin. Creatinine + H2O <=> N-Methylhydantoin + Ammonia (R02922, EC 3.5.4.21). Catalysed by cytosine/creatinine deaminase: codA (CPF_0750).
* L-1-Pyrroline-3-hydroxy-5-carboxylate => Hydroxyproline. Hydroxyproline + NAD+ <=> L-1-Pyrroline-3-hydroxy-5-carboxylate + NADH + H+ (R03291, EC 1.5.1.2). Catalysed by pyrroline-5-carboxylate reductase: proC.
* L-1-Pyrroline-3-hydroxy-5-carboxylate => Hydroxyproline. Hydroxyproline + NADP+ <=> L-1-Pyrroline-3-hydroxy-5-carboxylate + NADPH + H+ (R03293, EC 1.5.1.2). Catalysed by pyrroline-5-carboxylate reductase: proC.
* L-erythro-4-Hydroxyglutamate => (4R)-4-Hydroxy-2-oxoglutarate. L-erythro-4-Hydroxyglutamate + 2-Oxoglutarate <=> (4R)-4-Hydroxy-2-oxoglutarate + L-Glutamate (R05052, EC 2.6.1.1). Catalysed by aspartate aminotransferase: aspB (CPF_1924).

Modules complete in this genome:
* Polyamine biosynthesis, arginine => agmatine => putrescine => spermidine (M00133)
* Proline biosynthesis, glutamate => proline (M00015)
